Photosynthesis > calvin cycle > ribulose-1,5-bisphosphat carboxylase/oxygenase (RuBisCo) activity > RuBisCo regulation > rbcL-mRNA stability factor (MRL1)
Panicum hallii, MapMan bin assignment (PLAZA 5.0)

Identifier: 1.2.1.3.5
Parent bin: Photosynthesis > calvin cycle > ribulose-1,5-bisphosphat carboxylase/oxygenase (RuBisCo) activity > RuBisCo regulation

Genes assigned to this bin (1):
- Pahal.9G284500
